Regulon: LOC104827591 targets
Species: Tarenaya hassleriana
Database: PlantRegMap
Product: probable WRKY transcription factor 12
Method: promoter motif matches that lie in conserved elements or pass the FunTFBS conservation filter

Targets with a functional binding site (FunTFBS) (30):
LOC104800628, LOC104800984, LOC104800987, LOC104802489, LOC104802505, LOC104802546, LOC104804171, LOC104804815, LOC104805601, LOC104806453, LOC104806782, LOC104807549, LOC104808621, LOC104809158, LOC104812788, LOC104814313, LOC104815218, LOC104816091, LOC104817181, LOC104817194, LOC104817364, LOC104817854, LOC104818183, LOC104819350, LOC104822925,
LOC104824323, LOC104824392, LOC104825346, LOC104825507, LOC104825802

Targets with a motif in a conserved element (125):
LOC104826002, LOC104810266, LOC104813421, LOC104812103, LOC104812403, LOC104817174, LOC104815584, LOC104809486, LOC104803987, LOC104806261, LOC104802412, LOC104798515, LOC104806247, LOC104824112, LOC104816393, LOC104807233, LOC104817727, LOC104806427, LOC104815227, LOC104822419, LOC104812416, LOC104823431, LOC104818696, LOC104801609, LOC104816056,
LOC104821849, LOC104819039, LOC104820488, LOC104822256, LOC104814972, LOC104803239, LOC104805624, LOC104802706, LOC104802977, LOC104813420, LOC104812106, LOC104799467, LOC104823611, LOC104822897, LOC104817773, TRNAS-GCU, LOC104805745, LOC104821926, LOC104822635, LOC104816541, LOC104803963, LOC104813970, LOC104799605, LOC104800785, LOC104825337,
LOC104806454, LOC104806156, TRNAP-AGG, LOC104805080, LOC104811794, LOC104800209, LOC104815257, LOC104822037, LOC104799257, LOC104802364, LOC104819372, LOC104825729, LOC104820888, LOC104807950, LOC104826523, LOC104816661, TRNAG-UCC, LOC104807131, LOC104813386, LOC104810775, LOC104809725, LOC104805557, LOC104803935, LOC104813468, LOC104819203,
LOC104822587, LOC104799697, LOC104812461, LOC104823175, LOC104822900, LOC104826751, LOC104799418, LOC104816177, LOC104827183, LOC104825307, LOC104807898, LOC104826034, LOC104806561, LOC104815914, LOC104802887, LOC104810622, LOC104809004, LOC104826683, LOC104808926, LOC104816161, LOC104811723, LOC104826752, LOC104808790, LOC104822893, TRNAV-CAC,
LOC104822922, LOC104820926, LOC104826039, LOC104816156, LOC104826020, LOC104802485, LOC104821665, LOC104808574, LOC104806513, LOC104819102, LOC104820610, LOC104824847, LOC104813287, TRNAI-UAU, LOC104822902, LOC104815550, LOC104826983, LOC104811586, LOC104826413, LOC104807234, LOC104826841, LOC104800206, LOC104811632, LOC104822705, LOC104826006
